Fatty acid beta-oxidation in Geodermatophilus sabuli

Class: Lipid metabolism. Proteins placed by automatic annotation (unreviewed entries).

Member: 3-hydroxyacyl-CoA dehydrogenase (EC 1.1.1.35). Genes: SAMN06893097_103295 (A0A285EDG7), GCU56_13400 (A0A7K3W3Y5)
  a (3S)-3-hydroxyacyl-CoA + NAD(+) = a 3-oxoacyl-CoA + NADH + H(+) [RHEA:22432]
